mRNA surveillance pathway - Olea europaea var. sylvestris (wild olive)
KEGG pathway oeu03015
Organism: Olea europaea var. sylvestris (wild olive) (Eukaryotes > Plants > Eudicots > Olive family)
Genes are placed on KEGG's reference pathway by orthology. The organism may not use every step.
Class: Genetic Information Processing > Translation

## Interactions and regulation (reference wiring, genes placed by orthology)
- Key: -> activation, -| inhibition, => induced expression, =| repressed expression, --- binding, -+- dissociation, ..> indirect effect, -/- lost interaction, ... state change.
- 111381506 [NCBP1] --- 111394403 [NCBP2]; 111389897 [UPF1]
- 111390799 [NUDT21] group (111390799 [NUDT21], 111393184 [NUDT21], 111406097 [NUDT21], 111405579 [NUDT21], 111389482 [NUDT21]) --- 111376346 [CPSF6_7] group (111376346 [CPSF6_7], 111380598 [CPSF6_7], 111374180 [CPSF6_7], 111402483 [CPSF6_7])
- 111407478 [CLP1] --- 111384097 [PCF11]/111402433 [PCF11]/111404162 [PCF11]
- the complex of 111384213 [CPSF3] + 111406786 [CPSF2]/111406798 [CPSF2] + 111406073 [CPSF1] + 111384207 [CPSF4]/111396959 [CPSF4]/111368679 [CPSF4] --- the complex of 111409312 [WDR82]/111397212 [WDR82] + 111369661 [PPP1C] group (111369661 [PPP1C], 111410035 [PPP1C], 111406868 [PPP1C], 111381963 [PPP1C], 111377844 [PPP1C], 111405884 [PPP1C], 111389018 [PPP1C], 111373531 [PPP1C], 111373533 [PPP1C], 111389851 [PPP1C], 111388445 [PPP1C], 111388446 [PPP1C], 111374736 [PPP1C]) + 111385375 [SSU72]
- 111371695 [SYMPK]/111393086 [SYMPK] --- the complex of 111402157 [CSTF1] + 111380552 [CSTF2]/111396837 [CSTF2] + 111410589 [CSTF3]
- 111395770 [MSI] group (111395770 [MSI], 111383332 [MSI], 111384416 [MSI], 111388882 [MSI], 111378600 [MSI], 111391659 [MSI], 111395171 [MSI], 111370912 [MSI], 111368816 [MSI], 111390591 [MSI], 111401016 [MSI], 111392615 [MSI], 111393779 [MSI], 111393780 [MSI], 111374194 [MSI], 111402474 [MSI], 111371176 [MSI]) --- 111388048 [PABPC] group (111388048 [PABPC], 111367417 [PABPC], 111380018 [PABPC], 111408771 [PABPC], 111379263 [PABPC], 111408802 [PABPC], 111368976 [PABPC], 111403132 [PABPC], 111410136 [PABPC], 111394186 [PABPC], 111392062 [PABPC], 111401350 [PABPC], 111389067 [PABPC], 111383297 [PABPC], 111386617 [PABPC], 111388827 [PABPC], 111400415 [PABPC])
- 111386306 [ETF1] group (111386306 [ETF1], 111386437 [ETF1], 111403610 [ETF1], 111365395 [ETF1]) --- the complex of 111389897 [UPF1] + 111405466 [UPF2] + 111382845 [UPF3]/111382093 [UPF3]/111394800 [UPF3]
- the complex of 111389897 [UPF1] + 111405466 [UPF2] + 111382845 [UPF3]/111382093 [UPF3]/111394800 [UPF3] --- 111372123 [ERF3]/111402187 [ERF3]
- 111372123 [ERF3]/111402187 [ERF3] --- 111388048 [PABPC] group
- 111384817 [SMG1] --- 111410428 [PPP2C] group (111410428 [PPP2C], 111394724 [PPP2C], 111385331 [PPP2C], 111406370 [PPP2C], 111381822 [PPP2C], 111403448 [PPP2C], 111387184 [PPP2R1], 111375740 [PPP2R1], 111378836 [PPP2R1], 111400417 [PPP2R2], 111375155 [PPP2R2], 111398602 [PPP2R2], 111398603 [PPP2R2], 111406268 [PPP2R2], 111405090 [PPP2R2], 111369512 [PPP2R2], 111369522 [PPP2R2], 111366644 [PPP2R2], 111392314 [PPP2R3], 111371460 [PPP2R3], 111376920 [PPP2R3], 111407006 [PPP2R3], 111405383 [PPP2R3], 111383211 [PPP2R3], 111401963 [PPP2R5], 111404258 [PPP2R5], 111366170 [PPP2R5], 111398868 [PPP2R5], 111406293 [PPP2R5], 111409287 [PPP2R5], 111373276 [PPP2R5], 111389138 [PPP2R5], 111398717 [PPP2R5], 111383668 [PPP2R5]); 111391180 [SMG7] group (111391180 [SMG7], 111391185 [SMG7], 111368949 [SMG7], 111365884 [SMG7])
- 111384817 [SMG1] -> 111389897 [UPF1] (phosphorylation, binding/association)
- 111391180 [SMG7] group --- 111389897 [UPF1]
- 111389729 [HBS1]/111372139 [HBS1] --- 111383907 [PELO]

## Genes
- 111381506: nuclear cap-binding protein subunit 1 [K12882]
- 111394403: nuclear cap-binding protein subunit 2 [K12883]
- 111382845: regulator of nonsense transcripts UPF3-like [K14328]
- 111382093: regulator of nonsense transcripts UPF3-like isoform X1 [K14328]
- 111394800: regulator of nonsense transcripts UPF3-like isoform X1 [K14328]
- 111369956: RNA-binding protein Y14A [K12876]
- 111384269: RNA-binding protein Y14-like [K12876]
- 111403026: protein mago nashi homolog [K12877]
- 111406205: protein mago nashi homolog 2-like [K12877]
- 111403117: eukaryotic initiation factor 4A-3-like [K13025; EC 5.6.2.7]
- 111405405: eukaryotic initiation factor 4A-3 [K13025; EC 5.6.2.7]
- 111391387: histone deacetylase complex subunit SAP18-like [K14324]
- 111380286: histone deacetylase complex subunit SAP18-like isoform X1 [K14324]
- 111380755: pinin-like [K13114]
- 111408895: SAFB-like transcription modulator isoform X1 [K12875]
- 111386794: uncharacterized protein LOC111386794 [K12875]
- 111409077: uncharacterized protein LOC111409077 isoform X1 [K12875]
- 111373484: serine/arginine-rich splicing factor SR45-like [K14325]
- 111407119: serine/arginine-rich splicing factor SR45-like isoform X1 [K14325]
- 111397154: THO complex subunit 4D-like isoform X1 [K12881]
- 111409046: THO complex subunit 4D-like [K12881]
- 111393247: THO complex subunit 4A-like [K12881]
- 111408166: THO complex subunit 4D-like [K12881]
- 111369528: THO complex subunit 4D-like [K12881]
- 111369625: THO complex subunit 4A-like [K12881]
- 111384373: THO complex subunit 4A-like [K12881]
- 111412949: DEAD-box ATP-dependent RNA helicase 38 isoform X1 [K18655; EC 5.6.2.7]
- 111406302: protein GLE1-like isoform X1 [K18723]
- 111406304: protein GLE1-like isoform X1 [K18723]
- 111397572: DEAD-box ATP-dependent RNA helicase 56 isoform X1 [K12812; EC 5.6.2.7]
- 111405163: DEAD-box ATP-dependent RNA helicase 56-like [K12812; EC 5.6.2.7]
- 111389203: DEAD-box ATP-dependent RNA helicase 56-like [K12812; EC 5.6.2.7]
- 111410730: partner of Y14 and mago-like [K14294]
- 111376375: partner of Y14 and mago-like [K14294]
- 111369664: serine/arginine repetitive matrix protein 1 [K13171]
- 111373839: uncharacterized protein LOC111373839 [K13917; EC 2.7.7.50, 3.6.1.74]
- 111408352: mRNA cap guanine-N7 methyltransferase 2-like [K00565; EC 2.1.1.56]
- 111393451: mRNA cap guanine-N7 methyltransferase 1-like [K00565; EC 2.1.1.56]
- 111402513: mRNA cap guanine-N7 methyltransferase 1-like [K00565; EC 2.1.1.56]
- 111381019: mRNA cap guanine-N7 methyltransferase 2 isoform X1 [K00565; EC 2.1.1.56]
- 111369731: transcription initiation factor TFIID subunit 15b-like isoform X1 [K13098]
- 111407814: transcription initiation factor TFIID subunit 15b-like isoform X1 [K13098]
- 111406543: polyadenylate-binding protein 1-like [K14396]
- 111405539: polyadenylate-binding protein 1-like [K14396]
- 111406951: polyadenylate-binding protein 1-like [K14396]
- 111369568: polyadenylate-binding protein 2-like [K14396]
- 111403027: polyadenylate-binding protein 1 isoform X1 [K14396]
- 111409066: polyadenylate-binding protein 2-like isoform X1 [K14396]
- 111409751: polyadenylate-binding protein 2-like isoform X1 [K14396]
- 111378446: polyadenylate-binding protein 2-like [K14396]
- 111387326: polyadenylate-binding protein 1-like isoform X1 [K14396]
- 111390799: pre-mRNA cleavage factor Im 25 kDa subunit 2-like [K14397]
- 111393184: pre-mRNA cleavage factor Im 25 kDa subunit 2-like [K14397]
- 111406097: pre-mRNA cleavage factor Im 25 kDa subunit 2-like isoform X1 [K14397]
- 111405579: pre-mRNA cleavage factor Im 25 kDa subunit 2 [K14397]
- 111389482: pre-mRNA cleavage factor Im 25 kDa subunit 1 [K14397]
- 111376346: cleavage and polyadenylation specificity factor subunit 6-like [K14398]
- 111380598: cleavage and polyadenylation specificity factor subunit 6-like [K14398]
- 111374180: cleavage and polyadenylation specificity factor subunit CG7185 [K14398]
- 111402483: cleavage and polyadenylation specificity factor subunit CG7185-like [K14398]
- 111396319: nuclear poly(A) polymerase 1 [K14376; EC 2.7.7.19]
- 111380108: nuclear poly(A) polymerase 4-like isoform X1 [K14376; EC 2.7.7.19]
- 111405084: nuclear poly(A) polymerase 4-like isoform X1 [K14376; EC 2.7.7.19]
- 111405085: nuclear poly(A) polymerase 4-like isoform X1 [K14376; EC 2.7.7.19]
- 111398984: nuclear poly(A) polymerase 1-like [K14376; EC 2.7.7.19]
- 111407478: protein CLP1 homolog [K14399; EC 2.7.1.78]
- 111384097: polyadenylation and cleavage factor homolog 4-like isoform X1 [K14400]
- 111402433: polyadenylation and cleavage factor homolog 4-like [K14400]
- 111404162: uncharacterized protein LOC111404162 [K14400]
- 111406073: cleavage and polyadenylation specificity factor subunit 1 isoform X1 [K14401]
- 111406786: cleavage and polyadenylation specificity factor subunit 2 [K14402]
- 111406798: cleavage and polyadenylation specificity factor subunit 2-like [K14402]
- 111384213: cleavage and polyadenylation specificity factor subunit 3-I-like [K14403; EC 3.1.27.-]
- 111384207: uncharacterized protein LOC111384207 [K14404]
- 111396959: 30-kDa cleavage and polyadenylation specificity factor 30-like isoform X1 [K14404]
- 111368679: 30-kDa cleavage and polyadenylation specificity factor 30-like isoform X1 [K14404]
- 111409312: protein ANTHESIS POMOTING FACTOR 1 isoform X1 [K14962]
- 111397212: protein ANTHESIS POMOTING FACTOR 1 [K14962]
- 111369661: serine/threonine-protein phosphatase PP1 isozyme 2 [K06269; EC 3.1.3.16]
- 111410035: serine/threonine-protein phosphatase PP1-like [K06269; EC 3.1.3.16]
- 111406868: serine/threonine-protein phosphatase PP1-like [K06269; EC 3.1.3.16]
- 111381963: serine/threonine-protein phosphatase PP1 isozyme 3-like [K06269; EC 3.1.3.16]
- 111377844: serine/threonine-protein phosphatase PP1 isozyme 3 [K06269; EC 3.1.3.16]
- 111405884: serine/threonine-protein phosphatase PP1 isozyme 1-like [K06269; EC 3.1.3.16]
- 111389018: serine/threonine-protein phosphatase PP1-like [K06269; EC 3.1.3.16]
- 111373531: serine/threonine-protein phosphatase PP1 isozyme 3-like isoform X1 [K06269; EC 3.1.3.16]
- 111373533: serine/threonine-protein phosphatase PP1 isozyme 3-like isoform X1 [K06269; EC 3.1.3.16]
- 111389851: serine/threonine-protein phosphatase PP1 [K06269; EC 3.1.3.16]
- 111388445: serine/threonine-protein phosphatase PP1 isozyme 1 [K06269; EC 3.1.3.16]
- 111388446: serine/threonine-protein phosphatase PP1 isozyme 1 [K06269; EC 3.1.3.16]
- 111374736: serine/threonine-protein phosphatase PP1 isozyme 2-like [K06269; EC 3.1.3.16]
- 111385375: RNA polymerase II subunit A C-terminal domain phosphatase ssu72 [K15544; EC 3.1.3.16]
- 111402157: cleavage stimulation factor subunit 50 isoform X1 [K14406]
- 111380552: cleavage stimulating factor 64-like [K14407]
- 111396837: cleavage stimulating factor 64-like isoform X1 [K14407]
- 111410589: cleavage stimulation factor subunit 77 [K14408]
- 111371695: uncharacterized protein LOC111371695 isoform X1 [K06100]
- 111393086: uncharacterized protein LOC111393086 [K06100]
- 111395770: heterogeneous nuclear ribonucleoprotein 1-like isoform X1 [K14411]
- 111383332: heterogeneous nuclear ribonucleoprotein A1-like 2 [K14411]
- 111384416: heterogeneous nuclear ribonucleoprotein 1-like [K14411]
- 111388882: heterogeneous nuclear ribonucleoprotein 1-like [K14411]
- 111378600: heterogeneous nuclear ribonucleoprotein 1-like [K14411]
- 111391659: heterogeneous nuclear ribonucleoprotein 1-like [K14411]
- 111395171: heterogeneous nuclear ribonucleoprotein 1-like [K14411]
- 111370912: heterogeneous nuclear ribonucleoprotein 1-like isoform X1 [K14411]
- 111368816: heterogeneous nuclear ribonucleoprotein 1-like [K14411]
- 111390591: heterogeneous nuclear ribonucleoprotein 1-like [K14411]
- 111401016: heterogeneous nuclear ribonucleoprotein D-like-B [K14411]
- 111392615: heterogeneous nuclear ribonucleoprotein 1-like [K14411]
- 111393779: heterogeneous nuclear ribonucleoprotein 1-like [K14411]
- 111393780: heterogeneous nuclear ribonucleoprotein 1-like [K14411]
- 111374194: heterogeneous nuclear ribonucleoprotein 1-like [K14411]
- 111402474: heterogeneous nuclear ribonucleoprotein 1-like [K14411]
- 111371176: heterogeneous nuclear ribonucleoprotein 1-like [K14411]
- 111388048: polyadenylate-binding protein 8-like [K13126]
- 111367417: polyadenylate-binding protein 2-like [K13126]
- 111380018: polyadenylate-binding protein 7-like [K13126]
- 111408771: polyadenylate-binding protein 5-like [K13126]
- 111379263: polyadenylate-binding protein 2-like [K13126]
- 111408802: polyadenylate-binding protein 2-like [K13126]
- 111368976: polyadenylate-binding protein 7-like [K13126]
- 111403132: polyadenylate-binding protein 7-like isoform X1 [K13126]
- 111410136: polyadenylate-binding protein 8-like [K13126]
- 111394186: polyadenylate-binding protein 2-like [K13126]
- 111392062: polyadenylate-binding protein 8-like [K13126]
- 111401350: polyadenylate-binding protein 2-like [K13126]
- 111389067: polyadenylate-binding protein 4-like [K13126]
- 111383297: polyadenylate-binding protein 7 [K13126]
- 111386617: 30S ribosomal protein 2, chloroplastic [K13126]
- 111388827: polyadenylate-binding protein 2-like [K13126]
- 111400415: polyadenylate-binding protein 6-like [K13126]
- 111386306: eukaryotic peptide chain release factor subunit 1-3-like [K03265]
- 111386437: eukaryotic peptide chain release factor subunit 1-3-like [K03265]
- 111403610: eukaryotic peptide chain release factor subunit 1-3-like [K03265]
- 111365395: eukaryotic peptide chain release factor subunit 1-3 [K03265]
- 111372123: eukaryotic peptide chain release factor GTP-binding subunit ERF3A-like isoform X1 [K03267]
- 111402187: eukaryotic peptide chain release factor GTP-binding subunit ERF3A-like isoform X1 [K03267]
- 111389897: regulator of nonsense transcripts 1 homolog isoform X1 [K14326; EC 5.6.2.5, 5.6.2.3]
- 111405466: regulator of nonsense transcripts UPF2 [K14327]
- 111384817: uncharacterized protein LOC111384817 [K08873; EC 2.7.11.1]
- 111391180: protein SMG7-like [K14409]
- 111391185: protein SMG7-like [K14409]
- 111368949: protein SMG7-like [K14409]
- 111365884: protein SMG7-like [K14409]
- 111410428: serine/threonine-protein phosphatase PP2A-2 catalytic subunit [K04382; EC 3.1.3.16]
- 111394724: serine/threonine-protein phosphatase PP2A-2 catalytic subunit-like isoform X1 [K04382; EC 3.1.3.16]
- 111385331: serine/threonine-protein phosphatase PP2A-2 catalytic subunit-like [K04382; EC 3.1.3.16]
- 111406370: serine/threonine-protein phosphatase PP2A-2 catalytic subunit [K04382; EC 3.1.3.16]
- 111381822: serine/threonine-protein phosphatase PP2A-2 catalytic subunit-like [K04382; EC 3.1.3.16]
- 111403448: serine/threonine-protein phosphatase PP2A-2 catalytic subunit-like [K04382; EC 3.1.3.16]
- 111387184: serine/threonine-protein phosphatase 2A 65 kDa regulatory subunit A beta isoform-like [K03456]
- 111375740: serine/threonine-protein phosphatase 2A 65 kDa regulatory subunit A beta isoform-like [K03456]
- 111378836: serine/threonine-protein phosphatase 2A 65 kDa regulatory subunit A beta isoform [K03456]
- 111400417: serine/threonine protein phosphatase 2A 55 kDa regulatory subunit B beta isoform-like [K04354]
- 111375155: serine/threonine protein phosphatase 2A 55 kDa regulatory subunit B beta isoform-like [K04354]
- 111398602: serine/threonine protein phosphatase 2A 55 kDa regulatory subunit B beta isoform-like isoform X1 [K04354]
- 111398603: serine/threonine protein phosphatase 2A 55 kDa regulatory subunit B beta isoform-like isoform X1 [K04354]
- 111406268: serine/threonine protein phosphatase 2A 55 kDa regulatory subunit B beta isoform-like isoform X1 [K04354]
- 111405090: serine/threonine protein phosphatase 2A 55 kDa regulatory subunit B beta isoform-like [K04354]
- 111369512: serine/threonine protein phosphatase 2A 55 kDa regulatory subunit B beta isoform-like isoform X1 [K04354]
- 111369522: serine/threonine protein phosphatase 2A 55 kDa regulatory subunit B beta isoform-like isoform X1 [K04354]
- 111366644: serine/threonine protein phosphatase 2A 55 kDa regulatory subunit B beta isoform-like [K04354]
- 111392314: probable serine/threonine-protein phosphatase 2A regulatory subunit B'' subunit TON2 [K11583]
- 111371460: probable serine/threonine-protein phosphatase 2A regulatory subunit B'' subunit TON2 [K11583]
- 111376920: serine/threonine protein phosphatase 2A regulatory subunit B''beta-like isoform X1 [K11583]
- 111407006: serine/threonine protein phosphatase 2A regulatory subunit B''beta-like [K11583]
- 111405383: serine/threonine protein phosphatase 2A regulatory subunit B''beta-like [K11583]
- 111383211: serine/threonine protein phosphatase 2A regulatory subunit B''beta-like isoform X1 [K11583]
- 111401963: serine/threonine protein phosphatase 2A 57 kDa regulatory subunit B' theta isoform-like [K11584]
- 111404258: serine/threonine protein phosphatase 2A 57 kDa regulatory subunit B' theta isoform-like isoform X1 [K11584]
- 111366170: serine/threonine protein phosphatase 2A 57 kDa regulatory subunit B' beta isoform-like [K11584]
- 111398868: serine/threonine protein phosphatase 2A 57 kDa regulatory subunit B' theta isoform-like [K11584]
- 111406293: serine/threonine protein phosphatase 2A 57 kDa regulatory subunit B' theta isoform-like isoform X1 [K11584]
- 111409287: serine/threonine protein phosphatase 2A 57 kDa regulatory subunit B' theta isoform-like [K11584]
- 111373276: serine/threonine protein phosphatase 2A 57 kDa regulatory subunit B' beta isoform [K11584]
- 111389138: serine/threonine protein phosphatase 2A 57 kDa regulatory subunit B' theta isoform-like isoform X1 [K11584]
- 111398717: serine/threonine protein phosphatase 2A 57 kDa regulatory subunit B' kappa isoform-like [K11584]
- 111383668: serine/threonine protein phosphatase 2A 57 kDa regulatory subunit B' kappa isoform-like [K11584]
- 111389729: HBS1-like protein [K14416]
- 111372139: HBS1-like protein isoform X1 [K14416]
- 111383907: protein PELOTA 1 isoform X1 [K06965]
